Oxidative phosphorylation in Bacillus methanolicus PB1

Class: Energy metabolism. Proteins placed by automatic annotation (unreviewed entries).

Member: cytochrome-c oxidase (EC 7.1.1.9). Genes: PB1_01790 (I3E562)
  4 Fe(II)-[cytochrome c] + O2 + 8 H(+)(in) = 4 Fe(III)-[cytochrome c] + 2 H2O + 4 H(+)(out) [RHEA:11436]
Member: cytochrome-c oxidase (EC 7.1.1.9). Genes: PB1_12394 (I3DVT8)
  4 Fe(II)-[cytochrome c] + O2 + 8 H(+)(in) = 4 Fe(III)-[cytochrome c] + 2 H2O + 4 H(+)(out) [RHEA:11436]
  2 a quinol + O2 = 2 a quinone + 2 H2O [RHEA:55376]
